Organism: Jannaschia seohaensis. Proteins placed by automatic annotation (unreviewed entries).

Member: aldose 1-epimerase (EC 5.1.3.3). Genes: BCF38_11187 (A0A2Y9B6W4)
  alpha-D-glucose = beta-D-glucose [RHEA:10264]

Pathway: hexose metabolism (carbohydrate metabolism) in Jannaschia seohaensis.
